Burkholderia thailandensis USAMRU Malaysia #20
==============================================

Carbohydrate-active enzymes of this genome, by CAZy family (locus or protein name [GenBank protein]).
Taxonomy ID: 1249667
Lineage: cellular organisms; Bacteria; Pseudomonadati; Pseudomonadota; Betaproteobacteria; Burkholderiales; Burkholderiaceae; Burkholderia; pseudomallei group; Burkholderia thailandensis
Glycoside Hydrolases (GH) in 35 proteins; GlycosylTransferases (GT) in 70 proteins; Carbohydrate Esterases (CE) in 4 proteins; Auxiliary Activitys (AA) in 2 proteins; Carbohydrate-Binding Modules (CBM) in 11 proteins

GH2 (1): BTRA_49 [AIC88811.1]
GH3 (3): BTRA_3507 [AIC89960.1]; BTRA_1652 [AIC87621.1]; BTRA_2617 [AIC88445.1]
GH8 (1): BTRA_3571 (BcsZ) [AIC90387.1]
GH15 (1): BTRA_3032 [AIC88740.1]
GH15+CBM20 (1): BTRA_5270 (CgA) [AIC89328.1]
GH18+CBM5+CBM5 (1): BTRA_2360 [AIC87830.1]
GH20 (1): BTRA_129 (ChB) [AIC85643.1]
GH23 (2): BTRA_344 [AIC87495.1]; BTRA_1428 [AIC87733.1]
GH23+CBM50+CBM50 (1): BTRA_2793 [AIC86167.1]
GH24 (3): BTRA_1881 [AIC88868.1]; BTRA_2704 [AIC88713.1]; BTRA_3081 [AIC87202.1]
GH32 (1): BTRA_3811 [AIC89097.1]
GH37 (1): BTRA_3928 [AIC90484.1]
GH39 (2): BTRA_2559 [AIC85840.1]; BTRA_5446 [AIC89706.1]
GH68 (1): BTRA_3812 (LsdA) [AIC89352.1]
GH73 (2): BTRA_329 (FlgJ) [AIC88556.1]; BTRA_5238 [AIC90202.1]
GH92 (1): BTRA_5286 [AIC89515.1]
GH102 (1): BTRA_994 [AIC87935.1]
GH103 (1): BTRA_1565 (MltB) [AIC88620.1]
GH104 (1): BTRA_3080 (fragment) [AIC88665.1]
GH171 (1): BTRA_3708 [AIC91256.1]
GH176 (1): BTRA_3908 [AIC90748.1]
GHnc (4): BTRA_3628 [AIC89670.1]; BTRA_537 [AIC86314.1]; BTRA_724 (RlpA) [AIC88283.1]; BTRA_2114 [AIC87786.1]
GT1 (2): BTRA_3806 [AIC89108.1]; BTRA_4552 [AIC91074.1]
GT2 (16): BTRA_5602 [AIC89743.1]; BTRA_1359 [AIC88606.1]; BTRA_3014 [AIC88181.1]; BTRA_2151 (ArnC) [AIC88437.1]; BTRA_4940 [AIC89752.1]; BTRA_1360 [AIC87562.1]; BTRA_4922 [AIC90120.1]; BTRA_1362 [AIC85711.1]; BTRA_1931 [AIC88055.1]; BTRA_4550 [AIC91191.1]; BTRA_5399 [AIC89577.1]; BTRA_1369 [AIC86726.1]; BTRA_3576 (BcsA) [AIC90740.1]; BTRA_4652 [AIC89680.1]; BTRA_4648 [AIC90726.1]; BTRA_3808 (RhlC) (fragment) [AIC89223.1]
GT2+GT2 (1): BTRA_1361 [AIC87923.1]
GT4 (17): BTRA_1233 [AIC88188.1]; BTRA_1674 [AIC85923.1]; BTRA_2123 [AIC87348.1]; BTRA_1232 [AIC86304.1]; BTRA_2964 [AIC86999.1]; BTRA_5606 [AIC90834.1]; BTRA_40 [AIC87518.1]; BTRA_1258 [AIC88051.1]; BTRA_1368 [AIC88491.1]; BTRA_685 [AIC88742.1]; BTRA_5605 [AIC89791.1]; BTRA_53 [AIC87727.1]; BTRA_3019 [AIC88185.1]; BTRA_3016 [AIC88343.1]; BTRA_56 [AIC87037.1]; BTRA_1229 [AIC88023.1]; BTRA_1225 [AIC88311.1]
GT4+GT4 (1): BTRA_3482 [AIC90886.1]
GT5 (1): BTRA_3724 (GlgA) [AIC89653.1]
GT9 (5): BTRA_3358 (RfaF) [AIC86563.1]; BTRA_1477 (RfaC) [AIC87187.1]; BTRA_1372 (RfaC) [AIC86045.1]; BTRA_3018 [AIC85804.1]; BTRA_3015 (RfaQ) [AIC86305.1]
GT19 (1): BTRA_2005 (LpxB) [AIC87502.1]
GT20 (2): BTRA_1672 (OtsA) [AIC87091.1]; BTRA_3116 (OtsA) [AIC86294.1]
GT21 (2): BTRA_313 [AIC86630.1]; BTRA_1683 [AIC87817.1]
GT28 (1): BTRA_1022 (MurG) [AIC86802.1]
GT30 (1): BTRA_1374 [AIC88631.1]
GT35 (1): BTRA_3725 (GlgP) [AIC90972.1]
GT41 (1): BTRA_663 [AIC86951.1]
GT51 (6): BTRA_5001 [AIC90383.1]; BTRA_4819 [AIC90626.1]; BTRA_2046 [AIC88221.1]; BTRA_4097 (PbpC) [AIC90514.1]; BTRA_856 [AIC86491.1]; BTRA_1075 (MtgA) [AIC85962.1]
GT60 (1): BTRA_5185 (fragment) [AIC90544.1]
GT83 (1): BTRA_2154 [AIC85874.1]
GT104 (1): BTRA_1655 [AIC87121.1]
GT107+GT107 (1): BTRA_1224 [AIC86757.1]
GT112 (1): BTRA_3660 (TibC) [AIC90753.1]
GT119 (2): BTRA_1021 (FtsW) [AIC87304.1]; BTRA_433 (MrdB) [AIC85997.1]
GT121 (1): BTRA_3017 [AIC87389.1]
GTnc (2): BTRA_5603 [AIC89745.1]; BTRA_4650 (fragment) [AIC91130.1]
GTnc+GT25 (1): BTRA_5199 [AIC90005.1]
CE4 (1): BTRA_2031 [AIC87664.1]
CE9 (1): BTRA_133 (NagA) [AIC85991.1]
CE11 (2): BTRA_1241 [AIC88759.1]; BTRA_1029 (LpxC) [AIC87458.1]
AA10 (2): BTRA_4597 [AIC89591.1]; BTRA_655 [AIC88716.1]
CBM13+CBM13 (1): BTRA_3514 [AIC90953.1]
CBM48+GH13 (1): BTRA_3723 (GlgB) [AIC89550.1]
CBM48+GH13+GH77 (1): BTRA_3722 (GlgX) [AIC89648.1]
CBM50 (5): BTRA_2183 [AIC87456.1]; BTRA_2128 [AIC88281.1]; BTRA_4223 [AIC89475.1]; BTRA_5688 [AIC89531.1]; BTRA_2686 [AIC88225.1]